225915.5 (emmamglass/ProbioticsAndWomensHealth): Purine metabolism
Organism: Paenibacillus timonensis
87 reactions and 170 genes.
The model file names no subsystems; reactions are grouped by the subsystem or pathway that their identifiers have in BiGG, VMH, KEGG or MetaCyc, so a group may be only a fragment of its pathway.
The model names genes by KEGG entries, such as sat:SYN_01428. These are probably homologs, not this organism's own genes.

reaction | equation | compartment | EC | gene rule | PMID
Adenylate Cyclase, Nucleus | ATP → PPi + cAMP + H+ | cytosol | 4.6.1.1 | sat:SYN_01428 or rga:RGR602_CH00817 or aaa:Acav_4566 or lst:LSS_21560 or cap:CLDAP_05270 or fib:A6C57_02985 or plut:EI981_05305 or lfs:HFV01_24045 or aba:Acid345_2395 or lic:LIC_11437 or arp:NIES39_E02730 or mee:DA075_14650 or bof:FQV39_14725 or dti:Desti_4328 or age:AA314_01536 or moc:BB934_28650 or tpi:TREPR_3411 or oxy:HCG48_15465 or hhg:XM38_007100 or lep:Lepto7376_4199 or ccx:COCOR_04748 or bok:DM82_134 or teh:GKE56_07695 or lbo:LBWT_16550 or ter:Tery_3412 or dsf:UWK_00157 or len:LEP3755_10520 or bof:FQV39_14950 or dba:Dbac_0632 or rhz:RHPLAN_22740 or fre:Franean1_6440 or roo:G5S37_18365 or mets:DK389_24730 or dpr:Despr_0723 or dwd:DSCW_13720 or scd:Spica_1000 or bse:Bsel_0658 or theu:HPC62_03255 or slr:L21SP2_2607 or rhl:LPU83_pLPU83d0820 or alm:AO498_03200 or doa:AXF15_00100 or brc:BCCGELA001_31980 or sulr:B649_05835 | -
Adenosine 3',5'-Phosphate 5'-Nucleotidohydrolase, Nucleus | H2O + cAMP → AMP + H+ | cytosol | 3.1.4.17, 3.1.4.53 | hae:halTADL_2850 or ccoh:SAMEA4530647_0482 or palb:EJC50_05930 | -
Guanylate Cyclase, Nucleus | GTP → cGMP + PPi + H+ | cytosol | 4.6.1.1, 4.6.1.2 | sat:SYN_01428 or rga:RGR602_CH00817 or aaa:Acav_4566 or lst:LSS_21560 or cap:CLDAP_05270 or fib:A6C57_02985 or plut:EI981_05305 or lfs:HFV01_24045 or aba:Acid345_2395 or lic:LIC_11437 or arp:NIES39_E02730 or mee:DA075_14650 or bof:FQV39_14725 or dti:Desti_4328 or age:AA314_01536 or moc:BB934_28650 or tpi:TREPR_3411 or oxy:HCG48_15465 or hhg:XM38_007100 or lep:Lepto7376_4199 or ccx:COCOR_04748 or bok:DM82_134 or teh:GKE56_07695 or lbo:LBWT_16550 or ter:Tery_3412 or dsf:UWK_00157 or len:LEP3755_10520 or bof:FQV39_14950 or dba:Dbac_0632 or rhz:RHPLAN_22740 or fre:Franean1_6440 or roo:G5S37_18365 or mets:DK389_24730 or dpr:Despr_0723 or dwd:DSCW_13720 or scd:Spica_1000 or bse:Bsel_0658 or theu:HPC62_03255 or slr:L21SP2_2607 or rhl:LPU83_pLPU83d0820 or alm:AO498_03200 or doa:AXF15_00100 or brc:BCCGELA001_31980 or sulr:B649_05835 | -
3.6.4.9-RXN | H2O + ATP → ADP + Phosphate + H+ | cytosol | 3.6.1.15, 3.6.1.3, 3.6.1.5 | efa:EF0298 or pms:KNP414_06231 or bfx:BC359_08535 or saf:SULAZ_1426 or mana:MAMMFC1_02834 or alo:CRK55286 or pact:CA264_02930 or mas:Mahau_1243 or rue:DT065_12945 or gps:C427_1952 or lab:LA76x_2748 or cmq:B840_02390 or hha:Hhal_2185 or aaxa:NCTC10138_00241 or abra:BN85309200 or gym:GYMC10_6092 | -
Sulfate Adenylyltransferase | APS + PPi → Sulfate + ATP | cytosol | 2.7.7.4 | plen:EIM92_07425 or pmob:HG718_01310 or nmv:NITMOv2_0338 or oca:OCAR_7391 or mno:Mnod_1799 or aoz:HUE56_19560 or brk:CWS35_01960 or bbt:BBta_6984 or cell:CBR65_02990 or taz:TREAZ_1731 | -
Allantoinase | (S)-(+)-allantoin + H2O → Allantoate + H+ | cytosol | 3.5.2.5 | pste:PSTEL_07635 | -
Allantoate deiminase | H2O + 2 H+ + Allantoate ⇌ Ureidoglycine + CO2 + NH3 | cytosol | 3.5.3.9 | pdu:PDUR_07955 | -
Diphosphate 5-Phospho-Alpha-D-Ribosyltransferase | Guanine + PRPP → PPi + H+ + GMP | cytosol | 2.4.2.22, 2.4.2.7, 2.4.2.8 | plen:EIM92_18925 or plen:EIM92_04375 or syf:Synpcc7942_2454 or lng:BSQ50_01520 or plen:EIM92_00775 or plen:EIM92_10585 | -
5'-AMP nucleotidase | H2O + GMP ⇌ Guanosine + Phosphate | cytosol | 3.1.3.5 | bmet:BMMGA3_15730 or avi:Avi_3711 or emt:CPZ25_014430 or deq:XM25_15090 or pste:PSTEL_07250 or bpf:BpOF4_05935 or ibu:IB211_02953c or pyg:AWM70_03655 or plen:EIM92_19885 or pms:KNP414_06326 or pta:HPL003_15230 or bse:Bsel_0991 or plw:D5F53_23055 or pasa:BAOM_2121 | -
Guanylate Kinase | ATP + H+ + GMP ⇌ ADP + GDP | cytosol | 2.7.4.8 | plen:EIM92_13170 or pgm:PGRAT_01270 | -
5'-Nucleotidase | H2O + AMP → Phosphate + Adenosine | cytosol | 3.1.3.5 | bmet:BMMGA3_15730 or avi:Avi_3711 or emt:CPZ25_014430 or deq:XM25_15090 or pste:PSTEL_07250 or bpf:BpOF4_05935 or ibu:IB211_02953c or pyg:AWM70_03655 or plen:EIM92_19885 or pms:KNP414_06326 or pta:HPL003_15230 or bse:Bsel_0991 or plw:D5F53_23055 or pasa:BAOM_2121 | -
Purine Nucleoside Phosphorylase | Phosphate + Adenosine ⇌ Adenine + Ribose 1-phosphate | cytosol | 2.4.2.1 | pyg:AWM70_01655 or plen:EIM92_13815 or pste:PSTEL_18815 or plut:EI981_21805 | -
ADENPRIBOSYLTRAN-RXN | Adenine + PRPP → PPi + AMP + H+ | cytosol | 2.4.2.7, 2.4.2.8 | plen:EIM92_04375 or syf:Synpcc7942_2454 or plen:EIM92_10585 | -
Deoxyadenosine:orthophosphate ribosyltransferase | Adenine + deoxyribose-1-phosphate → Phosphate + Deoxyadenosine | cytosol | 2.4.2.1 | pyg:AWM70_01655 or plen:EIM92_13815 or pste:PSTEL_18815 | -
ATP:deoxyadenosine 5'-phosphotransferase | ATP + Deoxyadenosine ⇌ ADP + H+ + dAMP | cytosol | 2.7.1.76 | pyg:AWM70_16910 | -
2'-Deoxyadenosine 5'-monophosphate phosphohydrolase | dAMP + H2O → Deoxyadenosine + Phosphate | cytosol | 3.1.3.5 | bmet:BMMGA3_15730 or avi:Avi_3711 or emt:CPZ25_014430 or deq:XM25_15090 or vrm:44547418_00296 or pste:PSTEL_07250 or bpf:BpOF4_05935 or ibu:IB211_02953c or pyg:AWM70_03655 or plen:EIM92_19885 or pms:KNP414_06326 or plen:EIM92_19535 or pta:HPL003_15230 or bse:Bsel_0991 or plw:D5F53_23055 or pasa:BAOM_2121 | -
Deoxyadenosine Aminohydrolase | H2O + H+ + Deoxyadenosine ⇌ NH3 + Deoxyinosine | cytosol | 3.5.4.4 | pri:PRIO_0273 | -
Atp:Damp Phosphotransferase | ATP + H+ + dAMP ⇌ ADP + dADP | cytosol | 2.7.4.11, 2.7.4.3 | plut:EI981_25395 | -
2'-Deoxyadenosine 5'-diphosphate:oxidized-thioredoxin | ADP + trdrd ⇌ dADP + H2O + trdox | cytosol | 1.17.4.1 | plen:EIM92_18705 or plen:EIM92_01195 or plen:EIM92_01200 | -
Dadp Phosphotransferase | ATP + dADP ⇌ dATP + ADP | cytosol | 2.7.4.6 | plen:EIM92_14245 | -
dATP:pyruvate 2-O-phosphotransferase | Phosphoenolpyruvate + H+ + dADP ⇌ Pyruvate + dATP | cytosol | 2.7.1.40 | pih:UB51_18810 or plen:EIM92_19590 | -
GTP:pyruvate 2-O-phosphotransferase | GDP + Phosphoenolpyruvate + H+ ⇌ Pyruvate + GTP | cytosol | 2.7.1.40 | pih:UB51_18810 or plen:EIM92_19590 | -
dATP:pyruvate O2-phosphotransferase | Phosphoenolpyruvate + H+ + dGDP ⇌ Pyruvate + dGTP | cytosol | 2.7.1.40 | pih:UB51_18810 or plen:EIM92_19590 | -
dGTP triphosphohydrolase | dGTP + H2O ⇌ Deoxyguanosine + H+ + Triphosphate | cytosol | 3.1.5.1 | plut:EI981_04130 or pbv:AR543_08205 | -
ATP:deoxyguanosine 5'-phosphotransferase | ATP + Deoxyguanosine ⇌ ADP + H+ + dGMP | cytosol | 2.7.1.113 | pyg:AWM70_16915 | -
2'-Deoxyguanosine 5'-monophosphate phosphohydrolase | dGMP + H2O → Phosphate + Deoxyguanosine | cytosol | 3.1.3.5 | bmet:BMMGA3_15730 or avi:Avi_3711 or emt:CPZ25_014430 or deq:XM25_15090 or vrm:44547418_00296 or pste:PSTEL_07250 or bpf:BpOF4_05935 or ibu:IB211_02953c or pyg:AWM70_03655 or plen:EIM92_19885 or pms:KNP414_06326 or plen:EIM92_19535 or pta:HPL003_15230 or bse:Bsel_0991 or plw:D5F53_23055 or pasa:BAOM_2121 | -
Dgmp Phosphotransferase | ATP + H+ + dGMP ⇌ ADP + dGDP | cytosol | 2.7.4.12, 2.7.4.8 | plen:EIM92_13170 or pgm:PGRAT_01270 | -
2'-Deoxyguanosine 5'-diphosphate:oxidized-thioredoxin | GDP + trdrd ⇌ dGDP + H2O + trdox | cytosol | 1.17.4.1 | plen:EIM92_18705 or plen:EIM92_01195 or plen:EIM92_01200 | -
Dgdp Phosphotransferase | ATP + dGDP ⇌ ADP + dGTP | cytosol | 2.7.4.6 | plen:EIM92_14245 | -
2'-Deoxyguanosine 5'-triphosphate diphosphohydrolase | H2O + dGTP → PPi + 2 H+ + dGMP | cytosol | 3.6.1.-, 3.6.1.19 | gct:GC56T3_0826 or pgi:PG_1703 or plen:EIM92_20945 or ntr:B0W44_04475 | -
Adenine aminohydrolase | H2O + H+ + Adenine ⇌ NH3 + HYXN | cytosol | 3.5.4.2 | plen:EIM92_03735 or pste:PSTEL_18725 | -
Hypoxanthine Phosphoribosyltransferase | HYXN + PRPP → PPi + H+ + IMP | cytosol | 2.4.2.8 | plen:EIM92_04375 | -
5'-AMP nucleotidase | IMP + H2O ⇌ Inosine + Phosphate | cytosol | 3.1.3.5, 3.1.3.99 | bmet:BMMGA3_15730 or avi:Avi_3711 or emt:CPZ25_014430 or deq:XM25_15090 or pste:PSTEL_07250 or bpf:BpOF4_05935 or ibu:IB211_02953c or pyg:AWM70_03655 or plen:EIM92_19885 or pms:KNP414_06326 or pta:HPL003_15230 or bse:Bsel_0991 or plw:D5F53_23055 or pasa:BAOM_2121 | -
Adenosine Deaminase | H2O + H+ + Adenosine ⇌ NH3 + Inosine | cytosol | 3.5.4.4 | pri:PRIO_0273 | -
IMP dehydrogenase | H2O + NAD + IMP ⇌ NADH + H+ + XMP | cytosol | 1.1.1.205 | mvu:Metvu_1243 or cau:Caur_0616 or mpl:Mpal_2060 or pyg:AWM70_18670 or moi:MOVS_07315 or mfe:Mefer_1507 or mka:MK1600 | -
Gmp Synthetase | XMP + ATP + NH3 → PPi + AMP + 3 H+ + GMP | cytosol | 6.3.4.1, 6.3.5.2 | plen:EIM92_00190 | -
GMP synthase | H2O + ATP + L-Glutamine + XMP → PPi + AMP + L-Glutamate + 3 H+ + GMP | cytosol | 6.3.5.2 | plen:EIM92_00190 | -
Xanthosine 5'-Phosphate Phosphohydrolase | H2O + XMP → Xanthosine + Phosphate | cytosol | 3.1.3.5 | bmet:BMMGA3_15730 or avi:Avi_3711 or emt:CPZ25_014430 or deq:XM25_15090 or pste:PSTEL_07250 or bpf:BpOF4_05935 or ibu:IB211_02953c or pyg:AWM70_03655 or plen:EIM92_19885 or pms:KNP414_06326 or pta:HPL003_15230 or bse:Bsel_0991 or plw:D5F53_23055 or pasa:BAOM_2121 | -
ADENYLOSUCCINATE-SYNTHASE-RXN | GTP + L-Aspartate + IMP → Adenylosuccinate + Phosphate + GDP + 2 H+ | cytosol | 6.3.4.4 | plut:EI981_28705 | -
6-N-(1,2-dicarboxyethyl)AMP AMP-lyase | Adenylosuccinate ⇌ AMP + Fumarate | cytosol | 4.3.2.2 | plut:EI981_04220 | -
6-N-(1,2-Dicarboxyethyl)Amp Amp-Lyase | SAICAR ⇌ Fumarate + AICAR | cytosol | 4.3.2.2 | plut:EI981_04220 | -
10-Formyltetrahydrofolate:5'-phosphoribosyl-5-amino-4- | 10-Formyltetrahydrofolate + AICAR ⇌ FAICAR + Tetrahydrofolate | cytosol | 2.1.2.3 | psab:PSAB_03105 | -
Phosphoribosylglycinamide Formyltransferase | 10-Formyltetrahydrofolate + GAR ⇌ H+ + Tetrahydrofolate + N-Formyl-GAR | cytosol | 2.1.2.2 | plut:EI981_04255 | -
Phosphoribosylformylglycinamidine Synthase | N-Formyl-GAR + H2O + ATP + L-Glutamine → 5'-Phosphoribosylformylglycinamidine + ADP + Phosphate + L-Glutamate + H+ | cytosol | 6.3.5.3 | hco:LOKO_01542 or tnr:Thena_1233 or taci:TDSAC_1210 | -
Phosphoribosylformylglycinamidine Cyclo-Ligase | ATP + 5'-Phosphoribosylformylglycinamidine ⇌ AIR + ADP + Phosphate + H+ | cytosol | 6.3.3.1 | plut:EI981_04250 or bpro:PMF13cell1_05378 or clt:CM240_2724 | -
5-Amino-1-(5-Phospho-D-Ribosyl)Imidazole:Carbon-Dioxide Ligase (Adp-Forming) | ATP + H2CO3 + AIR → 5-phosphoribosyl-5-carboxyaminoimidazole + ADP + Phosphate + 2 H+ | cytosol | 6.3.4.18 | plen:EIM92_23260 | -
IMP 1,2-hydrolase (decyclizing) | FAICAR → H2O + IMP | cytosol | 2.1.2.3, 3.5.4.10 | psab:PSAB_03105 | -
Hypoxanthine:Nad+ Oxidoreductase | H2O + NAD + HYXN ⇌ NADH + H+ + XAN | cytosol | 1.17.1.4 | bcl:ABC3743 or bcl:ABC3740 or bcl:ABC3744 or pyg:AWM70_00710 or paeh:H70357_07445 | -
Xmp:Pyrophosphate Phosphoribosyltransferase | XAN + PRPP → PPi + H+ + XMP | cytosol | 2.4.2.22, 2.4.2.8 | plen:EIM92_18925 or plen:EIM92_04375 or lng:BSQ50_01520 or plen:EIM92_00775 | -
Xanthine Dehydrogenase | H2O + NAD + XAN ⇌ Urate + NADH + H+ | cytosol | 1.1.1.204, 1.17.1.4 | bcl:ABC3743 or bcl:ABC3740 or bcl:ABC3744 or pyg:AWM70_00710 or paeh:H70357_07445 | -
Urate,Nadh:Oxygen Oxidoreductase (5-Hydroxyisourate Forming) | NADH + O2 + H+ + Urate → H2O + NAD + 5-Hydroxyisourate | cytosol | 1.14.13.113 | pste:PSTEL_10375 or kgy:EHF36_08190 | -
Hydroxyisourate Hydrolase | 5-Hydroxyisourate + H2O ⇌ 5-Hydroxy-2-oxo-4-ureido-2,5-dihydro-1H-imidazole-5-carboxylate + H+ | cytosol | 3.5.2.17 | pste:PSTEL_07625 | -
Allantoin Synthetase | H+ + 5-Hydroxy-2-oxo-4-ureido-2,5-dihydro-1H-imidazole-5-carboxylate → Allantoin + CO2 | cytosol | 4.1.1.- | pbd:PBOR_08000 | -
Xanthosine:Orthophosphate Ribosyltransferase | XAN + Ribose 1-phosphate → Phosphate + Xanthosine | cytosol | 2.4.2.-, 2.4.2.1 | pyg:AWM70_01655 or plen:EIM92_13815 or pste:PSTEL_18815 or plut:EI981_21805 | -
Inosine:Phosphate Alpha-D-Ribosyltransferase | HYXN + Ribose 1-phosphate → Phosphate + Inosine | cytosol | 2.4.2.1, 2.4.2.15 | pyg:AWM70_01655 or plen:EIM92_13815 or pste:PSTEL_18815 or plut:EI981_21805 | -
Deoxyinosine:orthophosphate ribosyltransferase | HYXN + deoxyribose-1-phosphate → Deoxyinosine + Phosphate | cytosol | 2.4.2.1, 2.4.2.4 | pyg:AWM70_01655 or plen:EIM92_13815 or pste:PSTEL_18815 | -
Purine Nucleoside Phosphorylase | Guanine + Ribose 1-phosphate → Phosphate + Guanosine | cytosol | 2.4.2.1, 2.4.2.15 | pyg:AWM70_01655 or plen:EIM92_13815 or pste:PSTEL_18815 or plut:EI981_21805 | -
ADENOSINE-KINASE-RXN | ATP + Adenosine → ADP + AMP + H+ | cytosol | 2.7.1.20, 2.7.1.74 | pyg:AWM70_16910 | -
Guanine Deaminase | H2O + H+ + Guanine → NH3 + XAN | cytosol | 3.5.4.3 | pvo:PVOR_19859 | -
Adp-Ribose Pyrophosphatase | ADPribose + H2O → AMP + 2 H+ + ribose-5-phosphate | cytosol | 3.6.1.-, 3.6.1.13, 3.6.1.21 | plen:EIM92_13760 or ape:APE_2080.1 | -
1-(5'-Phosphoribosyl)-5-Amino-4-Imidazolecarboxamide:Pyrophosphate Phosphoribosyltransferase | 5-Amino-4-imidazolecarboxyamide + PRPP → AICAR + PPi + H+ | cytosol | 2.4.2.7 | syf:Synpcc7942_2454 or plen:EIM92_10585 | -
2',3'-Cyclic GMP 3'-nucleotidohydrolase | 2',3'-Cyclic GMP + H2O ⇌ Gp + H+ | cytosol | 3.1.4.16 | pjd:Pjdr2_5940 or plut:EI981_27295 or pms:KNP414_06326 or bse:Bsel_0991 or plw:D5F53_23055 | -
3'-nucleotidase (GMP) | H2O + Gp → Phosphate + Guanosine | cytosol | 3.1.3.6 | pjd:Pjdr2_5940 or plut:EI981_27295 or pms:KNP414_06326 or bse:Bsel_0991 or plw:D5F53_23055 | -
2',3'-Cyclic AMP 3'-nucleotidohydrolase | 2',3'-Cyclic AMP + H2O ⇌ 3'-AMP + H+ | cytosol | 3.1.4.16 | pjd:Pjdr2_5940 or plut:EI981_27295 or pms:KNP414_06326 or bse:Bsel_0991 or plw:D5F53_23055 | -
3'-Adenosine monophosphate phosphohydrolase | H2O + 3'-AMP → Phosphate + Adenosine | cytosol | 3.1.3.6 | pjd:Pjdr2_5940 or plut:EI981_27295 or pms:KNP414_06326 or bse:Bsel_0991 or plw:D5F53_23055 | -
Adenylylsulfate Kinase | ATP + APS ⇌ ADP + 3-phosphoadenylylsulfate + H+ | cytosol | 2.7.1.25 | pmob:HG718_01310 or nmv:NITMOv2_0338 or oca:OCAR_7391 or aoz:HUE56_19560 or brk:CWS35_01960 or bbt:BBta_6984 or taz:TREAZ_1731 | -
XTP pyrophosphohydrolase | XTP + H2O → PPi + 2 H+ + XMP | cytosol | 3.6.1.-, 3.6.1.19, 3.6.1.66 | gct:GC56T3_0826 or pgi:PG_1703 or plen:EIM92_20945 or ntr:B0W44_04475 | -
GTP diphosphohydrolase (diphosphate-forming) | H2O + GTP → PPi + 2 H+ + GMP | cytosol | 3.6.1.19, 3.6.1.8 | gct:GC56T3_0826 or pgi:PG_1703 or plen:EIM92_20945 or ntr:B0W44_04475 | -
ATP:IDP phosphotransferase | ATP + IDP ⇌ ADP + ITP | cytosol | 2.7.4.6 | plen:EIM92_14245 | -
Inosine 5'-triphosphate pyrophosphohydrolase | H2O + ITP → PPi + 2 H+ + IMP | cytosol | 3.6.1.-, 3.6.1.19, 3.6.1.8 | gct:GC56T3_0826 or pgi:PG_1703 or plen:EIM92_20945 or ntr:B0W44_04475 | -
ATP:ADP phosphatransferase | → | several | - | plen:EIM92_14245 | - Closed in the default model.
Gdp Phosphotransferase | ATP + GDP ⇌ ADP + GTP | cytosol | 2.7.4.6 | plen:EIM92_14245 | -
Atp:Didp Phosphotransferase | dIDP + ATP ⇌ dITP + ADP | cytosol | 2.7.4.6 | plen:EIM92_14245 | -
2'-Deoxyinosine-5'-triphosphate pyrophosphohydrolase | dITP + H2O → dIMP + PPi + 2 H+ | cytosol | 3.6.1.-, 3.6.1.19 | gct:GC56T3_0826 or pgi:PG_1703 or plen:EIM92_20945 or ntr:B0W44_04475 | -
Deoxyguanosine:orthophosphate ribosyltransferase | Guanine + deoxyribose-1-phosphate → Phosphate + Deoxyguanosine | cytosol | 2.4.2.1, 2.4.2.4 | pyg:AWM70_01655 or plen:EIM92_13815 or pste:PSTEL_18815 | -
Gtp Diphosphokinase | ATP + GTP ⇌ AMP + 2 H+ + Guanosine 5'-triphosphate,3'-diphosphate | cytosol | 2.7.6.5 | plut:EI981_22505 or plen:EIM92_18975 or plut:EI981_04975 | -
Guanosine-5'-Triphosphate,3'-Diphosphate Pyrophosphatase | Guanosine 5'-triphosphate,3'-diphosphate + H2O → Phosphate + H+ + Guanosine 3',5'-bis(diphosphate) | cytosol | 3.6.1.11, 3.6.1.40 | tid:Thein_0147 or tav:G4V39_10830 or pih:UB51_07600 | -
Guanosine-3',5'-bis(diphosphate) 3'-pyrophosphohydrolase | Guanosine 3',5'-bis(diphosphate) + H2O → GDP + PPi | cytosol | 3.1.7.2 | dug:HH213_02990 or plut:EI981_22505 | -
Phosphoribosylaminoimidazole-Succinocarboxamide Synthetase | 5'-Phosphoribosyl-4-carboxy-5-aminoimidazole + ATP + L-Aspartate → SAICAR + ADP + Phosphate + 2 H+ | cytosol | 6.3.2.6 | pyg:AWM70_22455 | -
Glutamine Ribosylpyrophosphate 5-Phosphate Amidotransferase | H2O + L-Glutamine + PRPP → PPi + L-Glutamate + H+ + 5-Phosphoribosylamine | cytosol | 2.4.2.14 | plen:EIM92_23230 | -
Phosphoribosylglycinamide Synthetase | Glycine + 5-Phosphoribosylamine + ATP → GAR + ADP + Phosphate + H+ | cytosol | 6.3.4.13 | plen:EIM92_23210 | -
5-carboxyamino-1-(5-phospho-D-ribosyl)imidazole carboxymutase | 5'-Phosphoribosyl-4-carboxy-5-aminoimidazole → H+ + 5-phosphoribosyl-5-carboxyaminoimidazole | cytosol | 5.4.99.18 | plen:EIM92_23265 | -
APS:ATP adenylyltransferase | ATP + APS → Sulfate + H+ + AppppA | cytosol | 2.7.7.53 | mdu:MDUV_43190 or vne:CFK40_18060 or mets:DK389_12320 | -
P1,P4-Bis(5'-Adenosyl)-Tetraphosphate Adenylohydrolase | AppppA + H2O ⇌ AMP + ATP + H+ | cytosol | 3.6.1.17, 3.6.1.61 | tco:Theco_2395 | -
Bis(5'-Nucleosyl)-Tetraphosphatase (Symmetrical) | H2O + AppppA ⇌ 2 ADP | cytosol | 3.6.1.41 | hyl:LPB072_04040 | -
ADP:ATP adenylyltransferase | ATP + ADP → Phosphate + H+ + AppppA | cytosol | 2.7.7.53 | mdu:MDUV_43190 or vne:CFK40_18060 or mets:DK389_12320 | -
Adenylokinase | ATP + AMP + H+ ⇌ 2 ADP | cytosol | 2.7.4.3 | plut:EI981_25395 | -